Organism: Phyllostachys edulis
Source: MapMan bin assignment (PLAZA 5.0)

Genes assigned to this bin (1):
- PH02Gene28069

MapMan bin: Cell cycle organisation > organelle division > plastid division > regulatory protein (GC1/SulA)
Identifier: 13.6.1.5
Parent bin: Cell cycle organisation > organelle division > plastid division
